Aminobenzoate degradation in Pseudoxanthomonas winnipegensis
Subsystem of 2480810.8 (emmamglass/ProbioticsAndWomensHealth), a genome-scale metabolic model of Pseudoxanthomonas winnipegensis. It holds 12 reactions and 19 genes.
The model file names no subsystems; reactions are grouped by the subsystem or pathway that their identifiers have in BiGG, VMH, KEGG or MetaCyc, so a group may be only a fragment of its pathway.
The model names genes by KEGG entries, such as xtn:FD63_14105. These are probably homologs, not this organism's own genes.

1. Benzoyl phosphate phosphohydrolase (rxn01034_c), EC 3.6.1.7
   Benzoyl phosphate + H2O -> Phosphate + H+ + Benzoate  (cytosol)
   Genes: xtn:FD63_14105

2. Nitrile aminohydrolase (rxn03870_c), EC 3.5.5.1
   Cyanobenzene + 2 H2O <-> NH3 + Benzoate  (cytosol)
   Genes: gms:SOIL9_79060

3. Acylamide aminohydrolase (rxn03869_c), EC 3.5.1.4
   Benzamide + H2O -> NH3 + Benzoate  (cytosol)
   Genes: brr:C1N80_00930 or psd:DSC_12680 or lagg:B0E33_10030 or nor:FA702_19530 or vbh:CMV30_12875 or mum:FCL38_01255 or vei:Veis_0353 or vbh:CMV30_12885 or xhy:FZ025_11245

4. (S)-2-Hydroxy-2-Phenylacetate:Acceptor 2-Oxidoreductase (rxn07479_c), EC 1.1.99.31
   (S)-Mandelate + FMN <-> FMNH2 + Benzoylformate  (cytosol)
   Genes: azl:AZL_a11050

5. vanillin:NAD oxidoreductase (rxn03969_c), EC 1.2.1.67
   Vanillin + H2O + NAD <-> NADH + 2 H+ + Vanillate  (cytosol)
   Genes: pstg:E8M01_18255

6. vanillate:oxygen oxidoreductase (demethylating) (rxn03586_c), EC 1.14.13.82
   Vanillate + NADH + O2 + H+ -> Formaldehyde + H2O + NAD + Protocatechuate  (cytosol)
   Genes: ddq:DDI_0293 or pmk:MDS_4193

7. 4-Hydroxybenzoate Carboxy-Lyase (Phenol-Forming) (rxn00921_c), EC 4.1.1.61
   4-Hydroxybenzoate + H+ -> Phenol + CO2  (cytosol)
   Genes: mno:Mnod_3303

8. rxn07541 (rxn07541_c), EC 1.7.1.-
   o-Nitrobenzoate + 2 NADPH + 2 H+ <-> o-Hydroxylaminobenzoate + H2O + 2 NADP  (cytosol)
   Genes: ag:BAF56676

9. Anthranilate,Nadh:Oxygen Oxidoreductase (1,2-Hydroxylating, Deaminating, Decarboxylating) (rxn00594_c), EC 1.14.12.1
   Anthranilate + NADH + O2 + 3 H+ -> NAD + CO2 + NH3 + Catechol  (cytosol)
   Genes: pcq:PcP3B5_30230

10. Anthranilate,Nadph:Oxygen Oxidoreductase (1,2-Hydroxylating, Deaminating, Decarboxylating) (rxn00595_c), EC 1.14.12.1
   NADPH + O2 + 3 H+ + Anthranilate -> NADP + CO2 + NH3 + Catechol  (cytosol)
   Genes: pcq:PcP3B5_30230

11. anthranilyl-CoA,NADH:oxygen oxidoreductase (de-aromatizing) (rxn02809_c), EC 1.14.13.40
   Anthranilyl-CoA + 2 NADPH + O2 + 2 H+ -> 2-Amino-5-oxo-cyclohex-1-enecarboxy-CoA + H2O + 2 NADP  (cytosol)
   Genes: mrm:A7982_12512

12. anthranilyl-CoA,NADH:oxygen oxidoreductase (de-aromatizing) (rxn02808_c), EC 1.14.13.40
   2 NADH + O2 + 2 H+ + Anthranilyl-CoA -> 2-Amino-5-oxo-cyclohex-1-enecarboxy-CoA + H2O + 2 NAD  (cytosol)
   Genes: mrm:A7982_12512

Genes: ddq:DDI_0293, pmk:MDS_4193, xtn:FD63_14105, brr:C1N80_00930, psd:DSC_12680, lagg:B0E33_10030, nor:FA702_19530, vbh:CMV30_12875, mum:FCL38_01255, vei:Veis_0353, vbh:CMV30_12885, xhy:FZ025_11245, gms:SOIL9_79060, azl:AZL_a11050, pstg:E8M01_18255, mno:Mnod_3303, ag:BAF56676, pcq:PcP3B5_30230, mrm:A7982_12512